UMP biosynthesis via de novo pathway in Fructobacillus pseudoficulneus

Class: Pyrimidine metabolism. Proteins placed by automatic annotation (unreviewed entries).

Sub-pathway: (S)-dihydroorotate from bicarbonate
Step 1 of 3: carbamoyl-phosphate synthase (glutamine-hydrolyzing) (EC 6.3.5.5); glutaminase (EC 3.5.1.2). Genes: carA (FPFC_012860, A0A3F3GRZ7), carA (FPFC_020850, A0A3F3GWK8)
  hydrogencarbonate + L-glutamine + 2 ATP + H2O = carbamoyl phosphate + L-glutamate + 2 ADP + phosphate + 2 H(+) [RHEA:18633]
  L-glutamine + H2O = L-glutamate + NH4(+) [RHEA:15889]
Step 1 of 3: carbamoyl-phosphate synthase (glutamine-hydrolyzing) (EC 6.3.5.5); carbamoyl-phosphate synthase (ammonia) (EC 6.3.4.16). Genes: carB (FPFC_012850, A0A3F3GRY5)
  hydrogencarbonate + L-glutamine + 2 ATP + H2O = carbamoyl phosphate + L-glutamate + 2 ADP + phosphate + 2 H(+) [RHEA:18633]
  hydrogencarbonate + NH4(+) + 2 ATP = carbamoyl phosphate + 2 ADP + phosphate + 2 H(+) [RHEA:18029]
Step 2 of 3: aspartate carbamoyltransferase (EC 2.1.3.2). Genes: pyrB (FPFC_012880, A0A3F3H1A3)
  carbamoyl phosphate + L-aspartate = N-carbamoyl-L-aspartate + phosphate + H(+) [RHEA:20013]
Step 3 of 3: dihydroorotase (EC 3.5.2.3). Genes: pyrC (FPFC_012870, A0A3F3GVS8)
  (S)-dihydroorotate + H2O = N-carbamoyl-L-aspartate + H(+) [RHEA:24296]

Sub-pathway: UMP from orotate
Step 1 of 2: orotate phosphoribosyltransferase (EC 2.4.2.10). Genes: pyrE (FPFC_040600, A0A3F3GYA8)
  orotidine 5'-phosphate + diphosphate = orotate + 5-phospho-alpha-D-ribose 1-diphosphate [RHEA:10380]
Step 2 of 2: orotidine-5'-phosphate decarboxylase (EC 4.1.1.23). Genes: pyrF (FPFC_040610, A0A3F3H3U8)
  orotidine 5'-phosphate + H(+) = UMP + CO2 [RHEA:11596]

Not placed at a step:
Member: dihydroorotate oxidase (fumarate) (EC 1.3.98.1). Genes: pydA (FPFC_012840, A0A3F3GRX5)
  (S)-dihydroorotate + fumarate = orotate + succinate [RHEA:30059]
  (S)-dihydroorotate + A = orotate + AH2 [RHEA:18073]
